One subsystem of EMBL GEMs Shewanella loihica PV 4, a genome-scale metabolic model of Shewanella loihica PV 4: 3 reactions and 3 genes.
The model file names no subsystems; reactions are grouped by the subsystem or pathway that their identifiers have in BiGG, VMH, KEGG or MetaCyc, so a group may be only a fragment of its pathway.

reaction | equation | compartment | EC | gene rule | PMID
Fatty acid  CoA ligase  hexadecanoate | ATP + CoA + Hexadecanoate (n-C16:0) => AMP + Palmitoyl-CoA (n-C16:0CoA) + Diphosphate | cytosol | 6.2.1.3 | WP_011865514.1 or WP_011866390.1 or WP_011867570.1 | -
Fatty acid  CoA ligase  hexadecenoate | ATP + CoA + Hexadecenoate (n-C16:1) => AMP + Hexadecenoyl-CoA (n-C16:1CoA) + Diphosphate | cytosol | - | WP_011865514.1 or WP_011866390.1 | -
Fatty acid  CoA ligase  octadecenoate | ATP + CoA + Octadecenoate (n-C18:1) => AMP + Octadecenoyl-CoA (n-C18:1CoA) + Diphosphate | cytosol | - | WP_011865514.1 or WP_011866390.1 | -

Subsystem: Fatty acid activation